DTTP biosynthesis in Peptoniphilus faecalis

Class: Pyrimidine metabolism. Proteins placed by automatic annotation (unreviewed entries).

Member: thymidylate synthase (FAD) (EC 2.1.1.148). Genes: thyX (HKO22_09590, A0A848RPA0)
  dUMP + (6R)-5,10-methylene-5,6,7,8-tetrahydrofolate + NADPH + H(+) = dTMP + (6S)-5,6,7,8-tetrahydrofolate + NADP(+) [RHEA:29043]
